Pathway: Pyrimidine metabolism - Streptosporangium roseum
KEGG pathway sro00240
Organism: Streptosporangium roseum (Prokaryotes > Bacteria > Actinomycetota > Streptosporangium)
Derived from the reference map by orthology, which does not show that the pathway is active here.
Class: Metabolism > Nucleotide metabolism

Pyrimidine deoxyribonucleotide biosynthesis, UDP => dTTP (module M00938, complete in this genome)
Step 1: UDP => dUDP. dUDP + Thioredoxin disulfide + H2O <=> Thioredoxin + UDP (R02018, EC 1.17.4.1). Catalysed by ribonucleoside-diphosphate reductase alpha chain: Sros_6269, Sros_7129; ribonucleoside-diphosphate reductase beta chain: Sros_6268.
Step 2: dUDP <=> dUTP. ATP + dUDP <=> ADP + dUTP (R02331, EC 2.7.4.6). Catalysed by nucleoside-diphosphate kinase: Sros_7283.
Step 3: dUTP => dUMP. dUTP + H2O <=> dUMP + Diphosphate (R02100, EC 3.6.1.23). Catalysed by dUTP diphosphatase: Sros_6764.
Step 4: dUMP => dTMP. dUMP + 5,10-Methylenetetrahydrofolate <=> Dihydrofolate + dTMP (R02101, EC 2.1.1.45). Catalysed by thymidylate synthase: Sros_4922.
Step 5: dTMP => dTDP. ATP + dTMP <=> ADP + dTDP (R02094, EC 2.7.4.9). Catalysed by dTMP kinase: Sros_9221.
Step 6: dTDP <=> dTTP. ATP + dTDP <=> ADP + dTTP (R02093, EC 2.7.4.6). Catalysed by nucleoside-diphosphate kinase: Sros_7283.

Pyrimidine ribonucleotide biosynthesis, UMP => UDP/UTP,CDP/CTP (module M00052, complete in this genome)
Step 1: UMP <=> UDP. ATP + UMP <=> ADP + UDP (R00158, EC 2.7.4.22). Catalysed by uridylate kinase: Sros_1865.
Step 2: UDP <=> UTP. ATP + UDP <=> ADP + UTP (R00156, EC 2.7.4.6). Catalysed by nucleoside-diphosphate kinase: Sros_7283.
Step 3: UTP => CTP. ATP + UTP + Ammonia <=> ADP + Orthophosphate + CTP (R00571, EC 6.3.4.2). Catalysed by CTP synthase: Sros_2990. Alternatively: ATP + UTP + L-Glutamine + H2O <=> ADP + Orthophosphate + CTP + L-Glutamate (R00573, EC 6.3.4.2). Catalysed by CTP synthase: Sros_2990.
Step 4: CTP <=> CDP. ATP + CDP <=> ADP + CTP (R00570, EC 2.7.4.6). Catalysed by nucleoside-diphosphate kinase: Sros_7283.

Deoxyribonucleotide biosynthesis, ADP/GDP/CDP/UDP => dATP/dGTP/dCTP/dUTP (module M00053, complete in this genome)
Step 1: ADP => dADP. dADP + Thioredoxin disulfide + H2O <=> Thioredoxin + ADP (R02017, EC 1.17.4.1). Catalysed by ribonucleoside-diphosphate reductase alpha chain: Sros_6269, Sros_7129; ribonucleoside-diphosphate reductase beta chain: Sros_6268.
Step 2: dADP => dATP. ATP + dADP <=> ADP + dATP (R01137, EC 2.7.4.6). Catalysed by nucleoside-diphosphate kinase: Sros_7283.
Step 3: New starting compound: GDP => dGDP. dGDP + Thioredoxin disulfide + H2O <=> GDP + Thioredoxin (R02019, EC 1.17.4.1). Catalysed by ribonucleoside-diphosphate reductase alpha chain: Sros_6269, Sros_7129; ribonucleoside-diphosphate reductase beta chain: Sros_6268.
Step 4: dGDP => dGTP. ATP + dGDP <=> ADP + dGTP (R01857, EC 2.7.4.6). Catalysed by nucleoside-diphosphate kinase: Sros_7283.
Step 5: New starting compound: CDP => dCDP. dCDP + Thioredoxin disulfide + H2O <=> Thioredoxin + CDP (R02024, EC 1.17.4.1). Catalysed by ribonucleoside-diphosphate reductase alpha chain: Sros_6269, Sros_7129; ribonucleoside-diphosphate reductase beta chain: Sros_6268.
Step 6: dCDP <=> dCTP. ATP + dCDP <=> ADP + dCTP (R02326, EC 2.7.4.6). Catalysed by nucleoside-diphosphate kinase: Sros_7283.
Step 7: New starting compound: UDP => dUDP. Reaction R02018 (Sros_6269, Sros_7129, Sros_6268), as in step 1 of module M00938.
Step 8: dUDP <=> dUTP. Reaction R02331 (Sros_7283), as in step 2 of module M00938.

De novo pyrimidine biosynthesis, glutamine (+ PRPP) => UMP (module M00051, partly present)
Step 1: L-Glutamine => Carbamoyl phosphate. 2 ATP + L-Glutamine + HCO3- + H2O <=> 2 ADP + Orthophosphate + L-Glutamate + Carbamoyl phosphate (R00575, EC 6.3.5.5). Catalysed by carbamoyl-phosphate synthase large subunit: Sros_2808; carbamoyl-phosphate synthase small subunit: Sros_2807.
Step 2: Carbamoyl phosphate => N-Carbamoyl-L-aspartate. Carbamoyl phosphate + L-Aspartate <=> Orthophosphate + N-Carbamoyl-L-aspartate (R01397, EC 2.1.3.2). Catalysed by aspartate carbamoyltransferase catalytic subunit: Sros_2805.
Step 3: N-Carbamoyl-L-aspartate <=> (S)-Dihydroorotate. (S)-Dihydroorotate + H2O <=> N-Carbamoyl-L-aspartate (R01993, EC 3.5.2.3). Catalysed by dihydroorotase: Sros_2806.
Step 4: (S)-Dihydroorotate <=> Orotate. (S)-Dihydroorotate + Quinone <=> Orotate + Hydroquinone (R01868, EC 1.3.5.2). Catalysed by dihydroorotate dehydrogenase: Sros_9004. Alternatively: (S)-Dihydroorotate + NAD+ <=> Orotate + H+ + NADH (R01869, EC 1.3.1.14). Catalysed by dihydroorotate dehydrogenase electron transfer subunit: Sros_2809; dihydroorotate dehydrogenase (NAD+) catalytic subunit: Sros_2810.
Step 5: Orotate + 5-Phospho-alpha-D-ribose 1-diphosphate <=> Orotidine 5'-phosphate. Orotidine 5'-phosphate + Diphosphate <=> Orotate + 5-Phospho-alpha-D-ribose 1-diphosphate (R01870, EC 2.4.2.10). Catalysed by orotate phosphoribosyltransferase: Sros_0394.
Step 6: Orotidine 5'-phosphate => UMP. Orotidine 5'-phosphate <=> UMP + CO2 (R00965, EC 4.1.1.23). Catalysed by orotidine-5'-phosphate decarboxylase: Sros_2811.

Pyrimidine degradation, uracil => beta-alanine, thymine => 3-aminoisobutanoate (module M00046, partly present)
Step 1: Uracil <=> 5,6-Dihydrouracil. Reaction R00978 or R00977. No gene is listed for this step.
Step 2: 5,6-Dihydrouracil <=> 3-Ureidopropionate. 5,6-Dihydrouracil + H2O <=> 3-Ureidopropionate (R02269, EC 3.5.2.2). Catalysed by dihydropyrimidinase: Sros_6635.
Step 3: 3-Ureidopropionate => beta-Alanine. 3-Ureidopropionate + H2O <=> beta-Alanine + CO2 + Ammonia (R00905, EC 3.5.1.6). Catalysed by beta-ureidopropionase / N-carbamoyl-L-amino-acid hydrolase: Sros_1779.
Step 4: New starting compound: Thymine <=> (R)-5,6-Dihydrothymine. Reaction R01415 or R11026. No gene is listed for this step.
Step 5: (R)-5,6-Dihydrothymine <=> (R)-3-Ureidoisobutyrate. (R)-5,6-Dihydrothymine + H2O <=> (R)-3-Ureidoisobutyrate (R03055, EC 3.5.2.2). Catalysed by dihydropyrimidinase: Sros_6635.
Step 6: (R)-3-Ureidoisobutyrate => (R)-3-Amino-2-methylpropanoate. (R)-3-Ureidoisobutyrate + H2O <=> (R)-3-Amino-2-methylpropanoate + CO2 + Ammonia (R04666, EC 3.5.1.6). Catalysed by beta-ureidopropionase / N-carbamoyl-L-amino-acid hydrolase: Sros_1779.

Further reactions
* (Z)-3-Ureidoacrylate peracid => (Z)-3-Peroxyaminoacrylate. (Z)-3-Ureidoacrylate peracid + H2O <=> (Z)-3-Peroxyaminoacrylate + Carbamate (R09947, EC 3.5.1.110). Catalysed by ureidoacrylate peracid hydrolase: Sros_4718.
* 3-Oxopropanoate => 3-Hydroxypropanoate. 3-Hydroxypropanoate + NADP+ <=> 3-Oxopropanoate + NADPH + H+ (R09289, EC 1.1.1.-). Catalysed by 3-hydroxypropanoate dehydrogenase: Sros_3014.
* Uracil => UMP. UMP + Diphosphate <=> Uracil + 5-Phospho-alpha-D-ribose 1-diphosphate (R00966, EC 2.4.2.9). Catalysed by uracil phosphoribosyltransferase: Sros_9322; pyrimidine operon attenuation protein / uracil phosphoribosyltransferase: Sros_2804.
* UMP => Uridine. UMP + H2O <=> Uridine + Orthophosphate (R00963, EC 3.1.3.5, 3.1.3.-). Catalysed by 5'-nucleotidase: Sros_0267, Sros_0894; 5'-nucleotidase: Sros_3221; pyrimidine 5'-nucleotidase: Sros_0804.
* Barbiturate <=> 3-Oxo-3-ureidopropanoate. Barbiturate + H2O <=> 3-Oxo-3-ureidopropanoate (R02139, EC 3.5.2.1). Catalysed by barbiturase: Sros_6541.
* Uracil <=> Pseudouridine 5'-phosphate. Uracil + D-Ribose 5-phosphate <=> Pseudouridine 5'-phosphate + H2O (R01055, EC 4.2.1.70). Catalysed by pseudouridylate synthase: Sros_6401.
* 5-Methylbarbiturate <=> 3-Oxo-3-ureidoisobutyrate. 5-Methylbarbiturate + H2O <=> 3-Oxo-3-ureidoisobutyrate (R10777, EC 3.5.2.1). Catalysed by barbiturase: Sros_6541.
* dUMP => dUDP. ATP + dUMP <=> ADP + dUDP (R02098, EC 2.7.4.9). Catalysed by dTMP kinase: Sros_9221.
* dUMP => Deoxyuridine. dUMP + H2O <=> Deoxyuridine + Orthophosphate (R02102, EC 3.1.3.5, 3.1.3.-). Catalysed by 5'-nucleotidase: Sros_0267, Sros_0894; 5'-nucleotidase: Sros_3221; pyrimidine 5'-nucleotidase: Sros_0804.
* Deoxyuridine => dUMP. ATP + Deoxyuridine <=> ADP + dUMP (R02099, EC 2.7.1.21). Catalysed by thymidine kinase: Sros_6597.
* Deoxyuridine <=> Uracil. Deoxyuridine + Orthophosphate <=> Uracil + 2-Deoxy-D-ribose 1-phosphate (R02484, EC 2.4.2.4). Catalysed by thymidine phosphorylase: Sros_1274.
* dTMP => Thymidine. dTMP + H2O <=> Thymidine + Orthophosphate (R01569, EC 3.1.3.5, 3.1.3.-). Catalysed by 5'-nucleotidase: Sros_0267, Sros_0894; 5'-nucleotidase: Sros_3221; pyrimidine 5'-nucleotidase: Sros_0804.
* Thymidine => dTMP. ATP + Thymidine <=> ADP + dTMP (R01567, EC 2.7.1.21). Catalysed by thymidine kinase: Sros_6597.
* Thymidine <=> Thymine + 2-Deoxy-D-ribose 1-phosphate. Thymidine + Orthophosphate <=> Thymine + 2-Deoxy-D-ribose 1-phosphate (R01570, EC 2.4.2.4). Catalysed by thymidine phosphorylase: Sros_1274.
* dTTP => dTMP. dTTP + H2O <=> dTMP + Diphosphate (R11323, EC 3.6.1.-). Catalysed by nucleoside triphosphate pyrophosphatase: Sros_7197.
* Ureidoacrylate => Aminoacrylate + Carbamate. Ureidoacrylate + H2O <=> Aminoacrylate + Carbamate (R09980, EC 3.5.1.110). Catalysed by ureidoacrylate peracid hydrolase: Sros_4718.
* UTP => UMP. UTP + H2O <=> UMP + Diphosphate (R00662, EC 3.6.1.-). Catalysed by nucleoside triphosphate pyrophosphatase: Sros_7197.
* CTP => CMP. CTP + H2O <=> CMP + Diphosphate (R00515, EC 3.6.1.-). Catalysed by nucleoside triphosphate pyrophosphatase: Sros_7197.
* CMP => Cytidine. CMP + H2O <=> Cytidine + Orthophosphate (R00511, EC 3.1.3.5, 3.1.3.-). Catalysed by 5'-nucleotidase: Sros_0267, Sros_0894; 5'-nucleotidase: Sros_3221; pyrimidine 5'-nucleotidase: Sros_0804.
* CMP <=> CDP. ATP + CMP <=> ADP + CDP (R00512, EC 2.7.4.25). Catalysed by CMP/dCMP kinase: Sros_2999.
* dCMP => Deoxycytidine. dCMP + H2O <=> Deoxycytidine + Orthophosphate (R01664, EC 3.1.3.5, 3.1.3.-). Catalysed by 5'-nucleotidase: Sros_0267, Sros_0894; 5'-nucleotidase: Sros_3221; pyrimidine 5'-nucleotidase: Sros_0804.
* dCMP <=> dCDP. ATP + dCMP <=> ADP + dCDP (R01665, EC 2.7.4.25). Catalysed by CMP/dCMP kinase: Sros_2999.
* 2'-Deoxy-5-hydroxymethylcytidine-5'-diphosphate => 2'-Deoxy-5-hydroxymethylcytidine-5'-triphosphate. 2'-Deoxy-5-hydroxymethylcytidine-5'-diphosphate + ATP <=> 2'-Deoxy-5-hydroxymethylcytidine-5'-triphosphate + ADP (R00139, EC 2.7.4.6). Catalysed by nucleoside-diphosphate kinase: Sros_7283.
* Deoxycytidine => Deoxyuridine. Deoxycytidine + H2O <=> Deoxyuridine + Ammonia (R02485, EC 3.5.4.5). Catalysed by cytidine deaminase: Sros_1273.
* dCTP => dUTP. dCTP + H2O <=> dUTP + Ammonia (R02325, EC 3.5.4.13). Catalysed by dCTP deaminase: Sros_0890.
* Cytidine => Uridine. Cytidine + H2O <=> Uridine + Ammonia (R01878, EC 3.5.4.5). Catalysed by cytidine deaminase: Sros_1273.
* 2',3'-Cyclic UMP => 3'-UMP. 2',3'-Cyclic UMP + H2O <=> 3'-UMP (R03538, EC 3.1.4.16). Catalysed by 2',3'-cyclic-nucleotide 2'-phosphodiesterase / 3'-nucleotidase: Sros_7607.
* 3'-UMP => Uridine. 3'-UMP + H2O <=> Uridine + Orthophosphate (R01877, EC 3.1.3.6). Catalysed by 2',3'-cyclic-nucleotide 2'-phosphodiesterase / 3'-nucleotidase: Sros_7607.
* 2',3'-Cyclic CMP => 3'-CMP. 2',3'-Cyclic CMP + H2O <=> 3'-CMP (R03929, EC 3.1.4.16). Catalysed by 2',3'-cyclic-nucleotide 2'-phosphodiesterase / 3'-nucleotidase: Sros_7607.
* 3'-CMP => Cytidine. 3'-CMP + H2O <=> Cytidine + Orthophosphate (R02370, EC 3.1.3.6). Catalysed by 2',3'-cyclic-nucleotide 2'-phosphodiesterase / 3'-nucleotidase: Sros_7607.

Compounds on the reference map, across all species
UDP; DNA; RNA; CMP; CTP; L-Glutamine; UTP; Urea; beta-Alanine; UMP; Uracil; CDP; 5-Phospho-alpha-D-ribose 1-diphosphate; Carbamoyl phosphate; Thymine; Thymidine; 3-Oxopropanoate; dCMP; Orotate; Uridine; (S)-Dihydroorotate; dTDP; dTMP; dUMP; Cytosine; Malonate; 5,6-Dihydrouracil; N-Carbamoyl-L-aspartate; dCTP; dTTP; dUTP; Cytidine; Deoxyuridine; 2-Deoxy-D-ribose 1-phosphate; dCDP; Barbiturate; Deoxycytidine; 3',5'-Cyclic CMP; 3-Hydroxypropanoate; Orotidine 5'-phosphate; Pseudouridine 5'-phosphate; (R)-3-Amino-2-methylpropanoate; dUDP; 3'-UMP; Carbamate; Pseudouridine; Methylmalonate; 2',3'-Cyclic CMP; 2',3'-Cyclic UMP; 5-Methylcytosine; 3-Ureidopropionate; 5-Hydroxymethyldeoxycytidylate; 5-Methylbarbiturate; 3'-CMP; P1,P4-Bis(5'-uridyl) tetraphosphate; 2'-Deoxy-5-hydroxymethylcytidine-5'-diphosphate; 2'-Deoxy-5-hydroxymethylcytidine-5'-triphosphate; 3-Oxo-3-ureidopropanoate; (Z)-3-Ureidoacrylate peracid; (Z)-3-Peroxyaminoacrylate; Aminoacrylate; Ureidoacrylate; 3-Oxo-3-ureidoisobutyrate; (R)-5,6-Dihydrothymine; (R)-3-Ureidoisobutyrate; 3',5'-Cyclic UMP

Modules complete in this genome
* Pyrimidine ribonucleotide biosynthesis, UMP => UDP/UTP,CDP/CTP (M00052)
* Deoxyribonucleotide biosynthesis, ADP/GDP/CDP/UDP => dATP/dGTP/dCTP/dUTP (M00053)
* Pyrimidine deoxyribonucleotide biosynthesis, UDP => dTTP (M00938)

Related pathways
* Pentose phosphate pathway; Arginine biosynthesis; Alanine, aspartate and glutamate metabolism; Valine, leucine and isoleucine degradation; beta-Alanine metabolism
